Phosphatidylethanolamine biosynthesis in Pseudomonas segetis

Class: Phospholipid metabolism. Proteins placed by automatic annotation (unreviewed entries).

Sub-pathway: phosphatidylethanolamine from CDP-diacylglycerol
Step 2 of 2: phosphatidylserine decarboxylase (EC 4.1.1.65). Genes: psd (SAMN05216255_2293, A0A239DJ90)
  a 1,2-diacyl-sn-glycero-3-phospho-L-serine + H(+) = a 1,2-diacyl-sn-glycero-3-phosphoethanolamine + CO2 [RHEA:20828]
